AGORA2 Olegusella massiliensis DSM 101849: Pentose phosphate pathway
Organism: Olegusella massiliensis DSM 101849
15 reactions and 18 genes.
Reactions are grouped by the subsystem they have in other AGORA2 strains.

1. Deoxyribokinase, EC 2.7.1.15
   ATP + 2-deoxy-D-ribose => 2-deoxy-D-ribose 5-phosphate(2-) + ADP + H+  (cytoplasm)
   Genes: BN4314_RS04925 or BN4314_RS01250 or BN4314_RS01300

2. 2-Deoxy-D-ribose-5-phosphate acetaldehyde-lyase, EC 4.1.2.4
   2-deoxy-D-ribose 5-phosphate(2-) <=> Acetaldehyde + Glyceraldehyde 3-phosphate  (cytoplasm)
   Genes: BN4314_RS03090

3. 2-dehydro-3-deoxy-D-gluconate-6-phosphate, EC 4.1.2.14
   2-Dehydro-3-deoxy-D-gluconate 6-phosphate <=> Glyceraldehyde 3-phosphate + Pyruvate  (cytoplasm)
   Genes: BN4314_RS05270

4. Transaldolase, EC 2.2.1.2
   Glyceraldehyde 3-phosphate + Sedoheptulose 7-phosphate <=> D-Erythrose 4-phosphate + D-Fructose 6-phosphate  (cytoplasm)
   Genes: BN4314_RS05540 or BN4314_RS04855

5. Sedoheptulose 1,7-bisphosphate D-glyceraldehyde-3-phosphate-lyase, EC 4.1.2.13
   Sedoheptulose 1,7-bisphosphate <=> Dihydroxyacetone phosphate + D-Erythrose 4-phosphate  (cytoplasm)
   Genes: BN4314_RS06240

6. Transketolase, EC 2.2.1.1
   D-Erythrose 4-phosphate + D-xylulose 5-phosphate(2-) <=> D-Fructose 6-phosphate + Glyceraldehyde 3-phosphate  (cytoplasm)
   Genes: BN4314_RS04865 or BN4314_RS05060 or BN4314_RS05055 or BN4314_RS04860

7. Transketolase, EC 2.2.1.1
   alpha-D-Ribose 5-phosphate + D-xylulose 5-phosphate(2-) <=> Glyceraldehyde 3-phosphate + Sedoheptulose 7-phosphate  (cytoplasm)
   Genes: BN4314_RS05060 or BN4314_RS04865 or BN4314_RS05055 or BN4314_RS04860

8. ATPSedoheptulose 7-phosphate 1-phosphotransferase, EC 2.7.1.11
   ATP + Sedoheptulose 7-phosphate => ADP + H+ + Sedoheptulose 1,7-bisphosphate  (cytoplasm)
   Genes: BN4314_RS02285

9. 2-Deoxy-D-Ribose 1-Phosphate 1, 5-Phosphomutase Ec:5.4.2.7
   2-Deoxy-D-ribose 1-phosphate <=> 2-deoxy-D-ribose 5-phosphate(2-)  (cytoplasm)
   Genes: BN4314_RS03085

10. Phosphopentomutase, EC 5.4.2.-, 5.4.2.2, 5.4.2.7
   alpha-D-Ribose 1-phosphate <=> alpha-D-Ribose 5-phosphate  (cytoplasm)
   Genes: BN4314_RS03085

11. Phosphoribosylpyrophosphate Synthetase, EC 2.7.6.1
   ATP + alpha-D-Ribose 5-phosphate <=> AMP + H+ + 5-Phospho-alpha-D-ribose 1-diphosphate  (cytoplasm)
   Genes: BN4314_RS05110

12. Ribose-5-Phosphate Isomerase, EC 5.3.1.6
   alpha-D-Ribose 5-phosphate <=> D-ribulose 5-phosphate(2-)  (cytoplasm)
   Genes: BN4314_RS04725

13. Ribulose 5-Phosphate 3-Epimerase, EC 5.1.3.1
   D-ribulose 5-phosphate(2-) <=> D-xylulose 5-phosphate(2-)  (cytoplasm)
   Genes: BN4314_RS00240

14. Ribokinase, EC 2.7.1.15
   ATP + D-ribose => ADP + H+ + alpha-D-Ribose 5-phosphate  (cytoplasm)
   Genes: BN4314_RS04925 or BN4314_RS01250 or BN4314_RS01300

15. Xylulokinase, EC 2.7.1.17
   ATP + D-xylulose => ADP + H+ + D-xylulose 5-phosphate(2-)  (cytoplasm)
   Genes: BN4314_RS01210